Organism: Drosophila melanogaster

Ligands in cell-cell communication lists:
- Galphai (G protein alpha i subunit): listed by FlyPhoneDB2; other; moderate rank; prediction
- Galphas (G protein alpha s subunit): listed by FlyPhoneDB2; other; moderate rank; prediction

Receptor: Adcy1
Protein name: Adenylate cyclase 1